Ligand: Spn100A
Organism: Drosophila melanogaster

Receptors in cell-cell communication lists:
1. CG9095: listed by FlyPhoneDB2; other; moderate rank; prediction